Organism: Miscanthus sinensis
Source: MapMan bin assignment (PLAZA 5.0)

Violaxanthin de-epoxidase (2):
Misin11G039500, Misin12G051100

Zeaxanthin epoxidase (2):
Misin12G097900 Misin11G101400

MapMan bin: Photosynthesis > photophosphorylation > photosystem II > photosynthetic acclimation > non-photochemical quenching (NPQ) > qE/qZ-type quenching > xanthophyll cycle
Identifier: 1.1.1.5.3.1.2
Parent bin: Photosynthesis > photophosphorylation > photosystem II > photosynthetic acclimation > non-photochemical quenching (NPQ) > qE/qZ-type quenching
Child terms with annotated genes: Photosynthesis > photophosphorylation > photosystem II > photosynthetic acclimation > non-photochemical quenching (NPQ) > qE/qZ-type quenching > xanthophyll cycle > violaxanthin de-epoxidase (VDE) (2); Photosynthesis > photophosphorylation > photosystem II > photosynthetic acclimation > non-photochemical quenching (NPQ) > qE/qZ-type quenching > xanthophyll cycle > zeaxanthin epoxidase (ZEP) (2)
